# Nucleotide excision repair - Streptomonospora litoralis
KEGG pathway strr03420
Organism: Streptomonospora litoralis (Prokaryotes > Bacteria > Actinomycetota > Streptomonospora)
Projected from a reference pathway through KEGG orthologs, so not all of it need apply to this organism.
Class: Genetic Information Processing > Replication and repair

Genes
ligA (EKD16_05770): DNA ligase [K01972; EC 6.5.1.2]
polA2 (EKD16_10945): DNA polymerase I [K02335; EC 2.7.7.7]
uvrD1 (EKD16_02960): ATP-dependent DNA helicase UvrD1 [K03657; EC 5.6.2.4]
pcrA2 (EKD16_04110): ATP-dependent DNA helicase PcrA [K03657; EC 5.6.2.4]
uvrD2 (EKD16_04170): ATP-dependent DNA helicase UvrD2 [K03657; EC 5.6.2.4]
uvrA2 (EKD16_16385): excinuclease ABC subunit A [K03701]
uvrB (EKD16_11045): excinuclease ABC subunit B [K03702]
uvrC (EKD16_16365): excinuclease ABC subunit C [K03703]
mfd (EKD16_20260): Transcription-repair-coupling factor [K03723; EC 5.6.2.4]
EKD16_02230: Type III restriction enzyme, res subunit [K10843; EC 5.6.2.4]
